Ubiquinone biosynthesis in Thermoanaerobacterium saccharolyticum JW/SL-YS485

Class: Cofactor biosynthesis. Proteins placed by automatic annotation (unreviewed entries).

Other members. Genes: Tsac_1693 (I3VW04)
